Organism: Musa acuminata
Source: MapMan bin assignment (PLAZA 5.0)

Genes assigned to this bin (5):
Ma04_g32020, Ma01_g21660, Ma05_g10800, Ma04_g22600, Ma05_g20070

MapMan bin: Solute transport > carrier-mediated transport > APC superfamily > AAAP family > amino acid transporter (ANT)
Identifier: 24.2.3.4.4
Parent bin: Solute transport > carrier-mediated transport > APC superfamily > AAAP family
